S-methyl-L-methionine cycle

Organism: Amaranthus hypochondriacus
Source: AhypochondriacusCyc enzyme list, placed on PMN pathways by enzyme name (computationally predicted pathway/genome database)

Identifier: PWY-5441
Synonyms: SMM cycle
Pathway class: L-methionine Salvage
Evidence in the reference record: experimental
References: PMID 12692340, 10747987

Summary (from the reference record of this pathway):
S-methylmethionine (SMM) is synthesized from methionine by methionine S-methyltransferase (MMT), a unique enzyme to plants. SMM has been hypothesized to be an essential methyl donor or transport form of sulfur. These remain to be tested. The SMM cycle has been hypothesized to rectify overshoots in the conversion of free methionine required for protein biosynthesis to adenosylmethionine in the SAM cycle (S-adenosyl-L-methionine cycle II) by providing a way to convert the methionine moiety locked up in adenosylmethionine back to free methionine. Alternatively, the SMM cycle has been hypothesized to regulate the cellular adenosylmethionine level hence the methylation ratio. Characterization of an Arabidopsis MMT knock-out mutant, which has a significant higher level of adenosylmethionine content and unaltered free methionine pool, indicates the SMM cycle contributes to regulation of cellular methylation ratio rather than preventing depletion of free methionine. SMM cycle operates through out the plant, and consumes one-half of the adenosylmethionine produced in the Arabidopsis leaves.

Steps:
1. S-adenosyl-L-methionine + L-methionine => S-adenosyl-L-homocysteine + S-methyl-L-methionine (EC 2.1.1.12; METHIONINE-S-METHYLTRANSFERASE-RXN)
   enzyme: methionine S-methyltransferase, encoded by AH004230
   follows step 2
2. L-homocysteine + S-methyl-L-methionine => 2 L-methionine + H+ (EC 2.1.1.10; MMUM-RXN)
   enzyme: homocysteine S-methyltransferase, encoded by AH005393, AH017824

Genes (3): AH004230, AH005393, AH017824
